# Efferocytosis - Klebsiella oxytoca KONIH1
KEGG pathway kok04148
Organism: Klebsiella oxytoca KONIH1 (Prokaryotes > Bacteria > Enterobacteria > Klebsiella)
Projected from a reference pathway through KEGG orthologs, so not all of it need apply to this organism.
Class: Cellular Processes > Transport and catabolism

Genes:
* KONIH1_24660: arginase [K01476; EC 3.5.3.1]
* KONIH1_25105: ornithine decarboxylase [K01581; EC 4.1.1.17]
